Organism: Pararobbsia silviterrae. Proteins placed by automatic annotation (unreviewed entries).

Sub-pathway: phosphatidylethanolamine from CDP-diacylglycerol
Step 2 of 2: phosphatidylserine decarboxylase (EC 4.1.1.65). Genes: psd (D7S86_05560, A0A494YBW1)
  a 1,2-diacyl-sn-glycero-3-phospho-L-serine + H(+) = a 1,2-diacyl-sn-glycero-3-phosphoethanolamine + CO2 [RHEA:20828]

Pathway: phosphatidylethanolamine biosynthesis (phospholipid metabolism) in Pararobbsia silviterrae.
